mTOR signaling pathway - Caenorhabditis remanei (nematode)
KEGG pathway crq04150
Organism: Caenorhabditis remanei (nematode) (Eukaryotes > Animals > other Ecdysozoa > Nematodes)
Genes are placed on KEGG's reference pathway by orthology. The organism may not use every step.
Class: Environmental Information Processing > Signal transduction

## Interactions and regulation (reference wiring, genes placed by orthology)
Key: -> activation, -| inhibition, => induced expression, =| repressed expression, --- binding, -+- dissociation, ..> indirect effect, -/- lost interaction, ... state change.
GCK72_008787 [SEH1]/GCK72_010531 [WDR24]/GCK72_015516 [SEC13] -| GCK72_009215 [DEPDC5]/GCK72_013974 [NPRL2]/GCK72_014716 [NPRL3]
GCK72_009215 [DEPDC5]/GCK72_013974 [NPRL2]/GCK72_014716 [NPRL3] -| GCK72_005374 [RRAGA_B]
GCK72_005374 [RRAGA_B] --- GCK72_014143 [RRAGC_D]
AMP -> GCK72_009341 [PRKAA]/GCK72_023219 [PRKAA]
GCK72_009341 [PRKAA]/GCK72_023219 [PRKAA] -| GCK72_001930 [MTOR] (phosphorylation)
GCK72_001930 [MTOR] --- GCK72_002975 [MLST8]; GCK72_009007 [TELO2]; GCK72_014986 [TTI1]
GCK72_001930 [MTOR] -> GCK72_018622 [LPIN]; GCK72_011149 [RPS6KB] group (GCK72_011149 [RPS6KB], GCK72_025066 [RPS6KB], GCK72_022940 [RPS6KB], GCK72_023125 [RPS6KB], GCK72_010281 [RPS6KB], GCK72_007713 [RPS6KB]) (phosphorylation)
GCK72_001930 [MTOR] -| GCK72_022024 [ULK2]/GCK72_022023 [ULK2] (phosphorylation)
GCK72_009007 [TELO2] --- GCK72_014986 [TTI1]
GCK72_011149 [RPS6KB] group -> GCK72_002061 [RP-S6e] (phosphorylation)
the complex of GCK72_021838 [STK11] + GCK72_010376 [STRADA] + GCK72_024187 [CAB39]/GCK72_003645 [CAB39] -> GCK72_009341 [PRKAA]/GCK72_023219 [PRKAA] (phosphorylation)
GCK72_014033 [SLC38A9] -> GCK72_018730 [LAMTOR2] group (GCK72_018730 [LAMTOR2], GCK72_016631 [LAMTOR3], GCK72_011288 [LAMTOR5], GCK72_011292 [LAMTOR5])
GCK72_018730 [LAMTOR2] group -> the complex of GCK72_005374 [RRAGA_B] + GCK72_014143 [RRAGC_D]
the complex of GCK72_005374 [RRAGA_B] + GCK72_014143 [RRAGC_D] -> GCK72_001930 [MTOR]
GCK72_017526 [ATPeV1A] group (GCK72_017526 [ATPeV1A], GCK72_024207 [ATPeV1B], GCK72_000324 [ATPeV1B], GCK72_016097 [ATPeV1C], GCK72_009442 [ATPeV1D], GCK72_013754 [ATPeV1E], GCK72_016623 [ATPeV1F], GCK72_004301 [ATPeV1F], GCK72_001295 [ATPeV1G], GCK72_018840 [ATPeV1H], GCK72_023975 [ATPeV1H], GCK72_023976 [ATPeV1H]) -> GCK72_018730 [LAMTOR2] group
GCK72_016113 [FNIP2] --- GCK72_006384 [FLCN]
the complex of GCK72_006384 [FLCN] + GCK72_016113 [FNIP2] -> the complex of GCK72_005374 [RRAGA_B] + GCK72_014143 [RRAGC_D]
GCK72_010539 [SKP2] -| GCK72_005374 [RRAGA_B] (ubiquitination)
GCK72_007802 [WNT4]/GCK72_018823 [WNT4]/GCK72_014429 [WNT16] -> GCK72_000686 [FZD1_7] group (GCK72_000686 [FZD1_7], GCK72_001375 [FZD4], GCK72_019275 [FZD5_8], GCK72_002073 [FZD9_10])
GCK72_000686 [FZD1_7] group -> GCK72_005976 [DVL]/GCK72_005947 [DVL]
GCK72_005976 [DVL]/GCK72_005947 [DVL] -| GCK72_003479 [GSK3B] group (GCK72_003479 [GSK3B], GCK72_025666 [GSK3B], GCK72_003482 [GSK3B], GCK72_005866 [GSK3B])
GCK72_024725 [GRB2]/GCK72_024875 [GRB2]/GCK72_018174 [GRB2] -> GCK72_019403 [SOS]
GCK72_019403 [SOS] -> GCK72_014122 [KRAS]
GCK72_014122 [KRAS] -> GCK72_013744 [BRAF]
GCK72_013744 [BRAF] -> GCK72_000914 [MAP2K1] (phosphorylation)
GCK72_000914 [MAP2K1] -> GCK72_009059 [ERK]/GCK72_009201 [ERK] (phosphorylation)
GCK72_016152 [PTEN] -| Phosphatidylinositol-3,4,5-trisphosphate (phosphorylation)
Phosphatidylinositol-3,4,5-trisphosphate -> GCK72_022262 [PDPK1]
GCK72_022262 [PDPK1] -> GCK72_017570 [AKT] (phosphorylation)
GCK72_011149 [RPS6KB] group -| GCK72_024710 [IRS1] (phosphorylation)
GCK72_024710 [IRS1] -> GCK72_005324 [PIK3CA_B_D]/GCK72_000328 [PIK3R1_2_3] (phosphorylation)
GCK72_005324 [PIK3CA_B_D]/GCK72_000328 [PIK3R1_2_3] -> Phosphatidylinositol-3,4,5-trisphosphate
GCK72_005324 [PIK3CA_B_D]/GCK72_000328 [PIK3R1_2_3] -> GCK72_001930 [MTOR] (phosphorylation)
GCK72_001930 [MTOR] --- GCK72_005261 [RICTOR]
GCK72_001930 [MTOR] -> GCK72_012341 [RHOA] group (GCK72_012341 [RHOA], GCK72_012379 [RHOA], GCK72_012422 [RHOA], GCK72_012443 [RHOA], GCK72_012288 [RHOA]); GCK72_023287 [PRKCA]; GCK72_023166 [SGK1] (phosphorylation)
GCK72_005261 [RICTOR] --- GCK72_006661 [MAPKAP1]

## Genes
GCK72_014033: hypothetical protein [K14995]
GCK72_017526: hypothetical protein [K02145; EC 7.1.2.2]
GCK72_024207: hypothetical protein [K02147]
GCK72_000324: hypothetical protein [K02147]
GCK72_016097: hypothetical protein [K02148]
GCK72_009442: hypothetical protein [K02149]
GCK72_013754: hypothetical protein [K02150]
GCK72_016623: hypothetical protein [K02151]
GCK72_004301: hypothetical protein [K02151]
GCK72_001295: hypothetical protein [K02152]
GCK72_018840: hypothetical protein [K02144]
GCK72_023975: hypothetical protein [K02144]
GCK72_023976: hypothetical protein [K02144]
GCK72_018730: hypothetical protein [K20398]
GCK72_016631: hypothetical protein [K04370]
GCK72_011288: hypothetical protein [K16344]
GCK72_011292: hypothetical protein [K16344]
GCK72_006384: hypothetical protein [K09594]
GCK72_016113: hypothetical protein [K20401]
GCK72_005374: hypothetical protein [K16185]
GCK72_014143: hypothetical protein [K16186]
GCK72_008787: hypothetical protein [K14299]
GCK72_010531: hypothetical protein [K20408]
GCK72_015516: hypothetical protein [K14004]
GCK72_009215: hypothetical protein [K20404]
GCK72_013974: hypothetical protein [K20405]
GCK72_014716: hypothetical protein [K20406]
GCK72_010539: hypothetical protein [K03875]
GCK72_001930: hypothetical protein [K07203; EC 2.7.11.1]
GCK72_002975: hypothetical protein [K08266]
GCK72_009007: hypothetical protein [K11137]
GCK72_014986: hypothetical protein [K20403]
GCK72_018622: hypothetical protein [K15728; EC 3.1.3.4]
GCK72_022024: hypothetical protein [K08269; EC 2.7.11.1]
GCK72_022023: hypothetical protein [K08269; EC 2.7.11.1]
GCK72_019135: hypothetical protein [K03259]
GCK72_022281: hypothetical protein [K03259]
GCK72_008369: hypothetical protein [K03259]
GCK72_022134: hypothetical protein [K03259]
GCK72_011149: hypothetical protein [K04688; EC 2.7.11.1]
GCK72_025066: hypothetical protein [K04688; EC 2.7.11.1]
GCK72_022940: hypothetical protein [K04688; EC 2.7.11.1]
GCK72_023125: hypothetical protein [K04688; EC 2.7.11.1]
GCK72_010281: hypothetical protein [K04688; EC 2.7.11.1]
GCK72_007713: hypothetical protein [K04688; EC 2.7.11.1]
GCK72_002061: hypothetical protein [K02991]
GCK72_010376: hypothetical protein [K08271]
GCK72_021838: hypothetical protein [K07298; EC 2.7.11.1]
GCK72_024187: hypothetical protein [K08272]
GCK72_003645: hypothetical protein [K08272]
GCK72_009341: hypothetical protein [K07198; EC 2.7.11.31]
GCK72_023219: hypothetical protein [K07198; EC 2.7.11.31]
GCK72_007802: hypothetical protein [K00408]
GCK72_018823: hypothetical protein [K00408]
GCK72_014429: hypothetical protein [K01558]
GCK72_000686: hypothetical protein [K02432]
GCK72_001375: hypothetical protein [K02354]
GCK72_019275: hypothetical protein [K02375]
GCK72_002073: hypothetical protein [K02842]
GCK72_005976: hypothetical protein [K02353]
GCK72_005947: hypothetical protein [K02353]
GCK72_003479: hypothetical protein [K03083; EC 2.7.11.26]
GCK72_025666: hypothetical protein [K03083; EC 2.7.11.26]
GCK72_003482: hypothetical protein [K03083; EC 2.7.11.26]
GCK72_005866: hypothetical protein [K03083; EC 2.7.11.26]
GCK72_024725: hypothetical protein [K04364]
GCK72_024875: hypothetical protein [K04364]
GCK72_018174: hypothetical protein [K04364]
GCK72_019403: hypothetical protein [K03099]
GCK72_014122: hypothetical protein [K07827]
GCK72_013744: hypothetical protein [K04365; EC 2.7.11.1]
GCK72_000914: hypothetical protein [K04368; EC 2.7.12.2]
GCK72_009059: hypothetical protein [K04371; EC 2.7.11.24]
GCK72_009201: hypothetical protein [K04371; EC 2.7.11.24]
GCK72_024710: hypothetical protein [K16172]
GCK72_000328: hypothetical protein [K02649]
GCK72_005324: hypothetical protein [K00922; EC 2.7.1.153]
GCK72_016152: hypothetical protein [K01110; EC 3.1.3.16, 3.1.3.48, 3.1.3.67]
GCK72_022262: hypothetical protein [K06276; EC 2.7.11.1]
GCK72_017570: hypothetical protein [K04456; EC 2.7.11.1]
GCK72_006661: hypothetical protein [K20410]
GCK72_005261: hypothetical protein [K08267]
GCK72_012341: hypothetical protein [K04513]
GCK72_012379: hypothetical protein [K04513]
GCK72_012422: hypothetical protein [K04513]
GCK72_012443: hypothetical protein [K04513]
GCK72_012288: hypothetical protein [K04513]
GCK72_023287: hypothetical protein [K02677; EC 2.7.11.13]
GCK72_023166: hypothetical protein [K13302; EC 2.7.11.1]
